Organism: Mus musculus (translated from human by orthology)

Regulation collected from pathway and interaction resources:
- Crbn (Protein cereblon) inhibits [this gene product] [BioGRID, HINT, SIGNOR; PMID 32929090, 36701892, 30190590, 30385546, 32251415, 33470442, 38086859, 32071327]
- Signalling regulators without a cited paper, each activates [this gene product]: Ctnnb1, Hnf4a, Lef1, Tcf7l2 [Wang]
- [this gene product] ([this gene product]) induces transcription of [this gene product] [NTNU.Curated, TRRUST, DoRothEA confidence D; PMID 20505821, 22128185]
- Lef1 (Lymphoid enhancer-binding factor 1) induces transcription of [this gene product] [ExTRI, FANTOM4, NTNU.Curated, DoRothEA confidence D; PMID 16899215]
- Pou5f1 (POU domain, class 5, transcription factor 1) induces transcription of [this gene product] [Pavlidis2021; PMID 25851587]
- Tcf7l2 induces transcription of [this gene product] [ExTRI, GEREDB, NTNU.Curated; PMID 16899215]

Target: Sall4
Identifier: Q8BX22
Protein name: Sal-like protein 4